MapMan bin: Vesicle trafficking > post-Golgi trafficking > vesicle tethering > RAB-GTPase activities > H-class RAB GTPase
Species: Eucalyptus grandis
Database: MapMan bin assignment (PLAZA 5.0)
Identifier: 22.3.4.1.8
Parent bin: Vesicle trafficking > post-Golgi trafficking > vesicle tethering > RAB-GTPase activities

Genes assigned to this bin (2):
- LOC104415783 (ras-related protein RABH1e)
- LOC104441327 (ras-related protein RABH1b)
